A KEGG organism pathway
Organism: Juglans regia (English walnut) (Eukaryotes > Plants > Eudicots > Walnut family)
Genes are placed on KEGG's reference pathway by orthology. The organism may not use every step.

[Reaction sequence 1]
1) D-Fructose 6-phosphate => D-Mannose 6-phosphate. D-Mannose 6-phosphate <=> D-Fructose 6-phosphate (R00772, EC 5.3.1.8). Catalysed by mannose-6-phosphate isomerase: 108988135.
2) D-Mannose 6-phosphate <=> D-Mannose 1-phosphate (R01818, EC 5.4.2.8). Catalysed by phosphomannomutase: 109009383, 109012105.
3) D-Mannose 1-phosphate => GDP-mannose. GTP + D-Mannose 1-phosphate <=> Diphosphate + GDP-mannose (R00885, EC 2.7.7.13). Catalysed by mannose-1-phosphate guanylyltransferase: 108992887, 108999188, 109010025, 109019608.
4) GDP-mannose <=> GDP-L-galactose (R00889, EC 5.1.3.18). Catalysed by GDP-D-mannose 3', 5'-epimerase: 108995811, 108998187.
5) GDP-L-galactose => beta-L-Galactose 1-phosphate. GDP-L-galactose + D-Mannose 1-phosphate <=> beta-L-Galactose 1-phosphate + GDP-mannose (R07678, EC 2.7.7.69). Catalysed by GDP-L-galactose phosphorylase: 108984491, 108987964, 108993963.
6) beta-L-Galactose 1-phosphate => L-Galactose. beta-L-Galactose 1-phosphate + H2O <=> L-Galactose + Orthophosphate (R07674, EC 3.1.3.93). Catalysed by inositol-phosphate phosphatase / L-galactose 1-phosphate phosphatase: 109004560, 109004567; inositol-phosphate phosphatase / L-galactose 1-phosphate phosphatase / histidinol-phosphatase: 108986922, 109013338.
7) L-Galactose => L-Galactono-1,4-lactone. L-Galactose + NAD+ <=> L-Galactono-1,4-lactone + NADH + H+ (R07675, EC 1.1.1.316). Catalysed by L-galactose dehydrogenase: 108995719.
8) L-Galactono-1,4-lactone => Ascorbate. L-Galactono-1,4-lactone + 2 Ferricytochrome c <=> Ascorbate + 2 Ferrocytochrome c + 2 H+ (R00640, EC 1.3.2.3). Catalysed by L-galactono-1,4-lactone dehydrogenase: 108981186.

[Reaction sequence 2]
1) myo-Inositol => D-Glucuronate. myo-Inositol + Oxygen <=> D-Glucuronate + H2O (R01184, EC 1.13.99.1). Catalysed by inositol oxygenase: 108988306, 109002465, 109007875, 109010113, 109010257, 109021208.
2) D-Glucuronate <=> D-Glucuronate 1-phosphate. ATP + D-Glucuronate <=> ADP + D-Glucuronate 1-phosphate (R01476, EC 2.7.1.43). Catalysed by glucuronokinase: 108982498, 109010180.
3) D-Glucuronate 1-phosphate => UDP-glucuronate. UTP + D-Glucuronate 1-phosphate <=> Diphosphate + UDP-glucuronate (R01381, EC 2.7.7.64). Catalysed by UDP-sugar pyrophosphorylase: 109004826, 109012130.

[Reaction sequence 3]
1) UDP-glucose => UDP-glucuronate. UDP-glucose + H2O + 2 NAD+ <=> UDP-glucuronate + 2 NADH + 2 H+ (R00286, EC 1.1.1.22). Catalysed by UDPglucose 6-dehydrogenase: 108988033, 108988034, 108989380, 108990952, 108999461.
2) UDP-glucuronate <=> UDP-D-galacturonate (R01385, EC 5.1.3.6). Catalysed by UDP-glucuronate 4-epimerase: 108981101, 109000715, 109008440, 109011165, 109011356, 109014753, 109019357.

[Further reactions]
D-Glucuronate <=> L-Gulonate. L-Gulonate + NADP+ <=> D-Glucuronate + NADPH + H+ (R01481, EC 1.1.1.2). Catalysed by alcohol dehydrogenase (NADP+): 108981008, 108988719, 108990703, 109004858, 109004861, 109006286, 109010013, 109010014, 109010015, 109010016, 109010027.
L-Gulono-1,4-lactone => L-xylo-Hexulonolactone. L-Gulono-1,4-lactone + Oxygen <=> L-xylo-Hexulonolactone + Hydrogen peroxide (R03184, EC 1.1.3.8). Catalysed by L-gulonolactone oxidase: 108979173, 109007376.
D-Glucuronolactone <=> D-Glucarate. D-Glucuronolactone + NAD+ + 2 H2O <=> D-Glucarate + NADH + H+ (R02957, EC 1.2.1.3). Catalysed by aldehyde dehydrogenase (NAD+): 108983383, 108983652, 108985392, 108985444, 108994687, 108996365, 108998675, 108999220, 109018422, 118344148; aldehyde dehydrogenase family 7 member A1: 109009030.
2,5-Dioxopentanoate <=> 2-Oxoglutarate. 2,5-Dioxopentanoate + NADP+ + H2O <=> 2-Oxoglutarate + NADPH + H+ (R00264, EC 1.2.1.3). Catalysed by aldehyde dehydrogenase (NAD+): 108983383, 108983652, 108985392, 108985444, 108994687, 108996365, 108998675, 108999220, 109018422, 118344148.
Ascorbate => Dehydroascorbate. Oxygen + 2 Ascorbate <=> 2 Dehydroascorbate + 2 H2O (R00068, EC 1.10.3.3). Catalysed by L-ascorbate oxidase: 108986886, 108986893, 108987823, 108990008.
Dehydroascorbate <=> Ascorbate. Dehydroascorbate + 2 Glutathione <=> Glutathione disulfide + Ascorbate (R01108, EC 1.8.5.1). Catalysed by glutathione dehydrogenase/transferase: 108988174, 109007806, 109022303, 109022305.
Monodehydroascorbate => Ascorbate. NAD+ + 2 Ascorbate <=> NADH + 2 Monodehydroascorbate + H+ (R00095, EC 1.6.5.4). Catalysed by monodehydroascorbate reductase (NADH): 108992868, 108997427, 109005337, 109005339.
Ascorbate => Dehydroascorbate. Ascorbate + 2 Ferricytochrome c <=> Dehydroascorbate + 2 Ferrocytochrome c + 2 H+ (R07679, EC 1.3.2.3). Catalysed by L-galactono-1,4-lactone dehydrogenase: 108981186.
Ascorbate => Monodehydroascorbate. 2 Ascorbate + Hydrogen peroxide <=> 2 Monodehydroascorbate + 2 H2O (R09540, EC 1.11.1.11). Catalysed by L-ascorbate peroxidase: 108981203, 108982181, 108989652, 108992224, 108993393, 109006594, 109017737, 109020260.
GDP-mannose <=> GDP-L-gulose (R07672, EC 5.1.3.18). Catalysed by GDP-D-mannose 3', 5'-epimerase: 108995811, 108998187.
GDP-L-gulose <=> GDP-L-galactose (R07673, EC 5.1.3.-). Catalysed by GDP-D-mannose 3', 5'-epimerase: 108995811, 108998187.
L-Galactonate <=> D-Galacturonate. L-Galactonate + NADP+ <=> D-Galacturonate + NADPH + H+ (R07676, EC 1.1.1.365). Catalysed by D-galacturonate reductase: 108996990.

[Compounds on the reference map, across all species]
Pyruvate; 2-Oxoglutarate; UDP-glucose; Ascorbate; GDP-mannose; myo-Inositol; UDP-glucuronate; D-Glucuronate; D-Arabinose; D-Xylulose 5-phosphate; L-Arabinose; D-Galacturonate; 2,5-Dioxopentanoate; L-Arabinonate; D-Tagaturonate; UDP-D-galacturonate; 3-Dehydro-L-gulonate; D-Arabinono-1,4-lactone; 5-Dehydro-4-deoxy-D-glucarate; 2-Dehydro-3-deoxy-L-arabinonate; L-Gulonate; D-Glucarate; D-Arabinonate; D-Galactarate; L-Gulono-1,4-lactone; Monodehydroascorbate; L-Ribulose 5-phosphate; L-Arabinono-1,4-lactone; L-Galactono-1,4-lactone; 2-Hydroxy-3-oxopropanoate; Threonate; L-Galactose; GDP-L-galactose; D-Glucuronolactone; beta-D-Glucuronoside; 3-Dehydro-L-threonate; L-xylo-Hexulonolactone; L-Xylulose 5-phosphate; 2-Dehydro-3-deoxy-D-xylonate; 2-Dehydro-3-deoxy-D-glucarate; 1-Phospho-alpha-D-galacturonate; (4R,5S)-4,5,6-Trihydroxy-2,3-dioxohexanoate; D-Glucuronate 1-phosphate; L-Xylonate; L-Lyxonate; Dehydroascorbate; Dehydro-D-arabinono-1,4-lactone; 3-Dehydro-L-gulonate 6-phosphate; L-Gulose; L-Gulose 1-phosphate; GDP-L-gulose; beta-L-Galactose 1-phosphate; L-Galactonate; L-Ascorbate 6-phosphate; D-Galactaro-1,5-lactone; D-Galactaro-1,4-lactone; L-Galactono-1,5-lactone

This pathway is Ascorbate and aldarate metabolism - Juglans regia (English walnut).
KEGG pathway jre00053
Class: Metabolism > Carbohydrate metabolism

[Modules complete in this genome]
Ascorbate biosynthesis, plants, fructose-6P => ascorbate (M00114)
UDP-GlcA/GalA biosynthesis, UDP-Glc => UDP-GlcA => UDP-GalA (M00999)
UDP-GlcA biosynthesis, myo-inositol => GlcA => UDP-GlcA (M00994)

[Related pathways]
Citrate cycle (TCA cycle); Pentose and glucuronate interconversions; Fructose and mannose metabolism; Amino sugar and nucleotide sugar metabolism; Glyoxylate and dicarboxylate metabolism
